A KEGG organism pathway
Organism: Castor canadensis (American beaver) (Eukaryotes > Animals > Mammals > Rodents)
Genes are placed on KEGG's reference pathway by orthology. The organism may not use every step.

[Interactions and regulation (reference wiring, genes placed by orthology)]
  109678978 [GRM7]/109678981 [GRM7] activates Gnai3 group (Gnai3, Gnai2, Gnai1, Gnb1, Gnb2, Gnb3, Gnb4, Gnb5, Gng2, Gng4, Gng5, Gng7, Gng8, Gng10, Gng11, Gng14, Gng12, Gng13, Gngt1, Gngt2).
  Gnai3 group activates Kcnj3.
  Gnai3 group inhibits Adcy1 group (Adcy1, Adcy2, Adcy3, Adcy4, Adcy5, Adcy6, Adcy7, Adcy8, 109681681 [ADCY9], 109681696 [ADCY9]) and Cacna1a.
  Adcy1 group activates 3',5'-Cyclic AMP.
  3',5'-Cyclic AMP activates Prkaca/Prkacb/109688701 [PKA].
  Kcnj3 inhibits Cacna1a.
  Lzts3 binds Shank1/Shank3/Shank2.
  Shank1/Shank3/Shank2 binds Homer1/Homer3/Homer2.
  Homer1/Homer3/Homer2 binds Homer1/Homer3/Homer2.
  Homer1/Homer3/Homer2 binds Grm5.
  Grm5 activates Grin1 group (Grin1, Grin2b, Grin2c, Grin3a, Grin3b), Trpc1, Gnaq/109699980 [GNAQ]/109700025 [GNAQ] and Gnas/109692786 [GNAS].
  Grm5 binds Homer1/Homer3/Homer2.
  Grm5 binds Ncdn.
  Grin1 group binds Dlg4.
  Gnas/109692786 [GNAS] activates Adcy1 group.
  Adcy1 group activates L-Glutamine.
  L-Glutamine activates Prkaca/Prkacb/109688701 [PKA].
  Gnaq/109699980 [GNAQ]/109700025 [GNAQ] activates Plcb3/Plcb1/Plcb2.
  Plcb3/Plcb1/Plcb2 activates D-myo-Inositol 1,4,5-trisphosphate and Diacylglycerol.
  Diacylglycerol activates Prkca/Prkcb/Prkcg.
  Prkca/Prkcb/Prkcg activates Pla2g4d group (Pla2g4d, Pla2g4f, Pla2g4a, Pla2g4e, 109697572 [PLA2G4], 109697577 [PLA2G4], 109697580 [PLA2G4], 109697581 [PLA2G4]), Pld2/Pld1 and Mapk3/Mapk1.
  D-myo-Inositol 1,4,5-trisphosphate activates Itpr1 group (Itpr1, Itpr2, Itpr3, 109674831 [ITPR2]).
  Homer1/Homer3/Homer2 binds Itpr1 group.
  Ppp3cc group (Ppp3cc, Ppp3cb, Ppp3ca, Ppp3r1, Ppp3r2) activates Grm5.
  L-Glutamate activates Grm5, Grm3, Grm4/Grm8, Grm2/Grm3, Grik1 group (Grik1, Grik2, Grik3, Grik4, Grik5, 109701063 [GRIK4]), Gria1/Gria2/Gria4, Grin1 group, Grm4/Grm6 and Grm8/109678978 [GRM7]/109678981 [GRM7].
  Grm2/Grm3 activates Gnai3 group and Grk2/Grk3/109684472 [ADRBK].
  Grm4/Grm8 activates Gnai3 group.
  Grm2/Grm3 activates Gnai3/Gnai2/Gnai1.
  Gnai3/Gnai2/Gnai1 inhibits Adcy1 group.
  Grm8/109678978 [GRM7]/109678981 [GRM7] activates Gnai3/Gnai2/Gnai1.
  Grm4/Grm6 activates Gnai3/Gnai2/Gnai1.
  Calcium cation activates Prkca/Prkcb/Prkcg.

[Genes]
  109684472: LOW QUALITY PROTEIN: beta-adrenergic receptor kinase 2-like [K00910; EC 2.7.11.15]
  Grk2 (109690706): beta-adrenergic receptor kinase 1 isoform X1 [K00910; EC 2.7.11.15]
  Grk3 (109701375): LOW QUALITY PROTEIN: beta-adrenergic receptor kinase 2 [K00910; EC 2.7.11.15]
  Pld2 (109684749): LOW QUALITY PROTEIN: phospholipase D2 [K01115; EC 3.1.4.4]
  Pld1 (109694743): phospholipase D1 [K01115; EC 3.1.4.4]
  Gls (109682737): glutaminase kidney isoform, mitochondrial isoform X1 [K01425; EC 3.5.1.2]
  Gls2 (109686119): glutaminase liver isoform, mitochondrial isoform X1 [K01425; EC 3.5.1.2]
  Glul (109699371): glutamine synthetase [K01915; EC 6.3.1.2]
  Prkca (109687351): protein kinase C alpha type isoform X1 [K02677; EC 2.7.11.13]
  Cacna1a (109681262): LOW QUALITY PROTEIN: voltage-dependent P/Q-type calcium channel subunit alpha-1A [K04344]
  Prkaca (109681298): cAMP-dependent protein kinase catalytic subunit alpha [K04345; EC 2.7.11.11]
  109688701: cAMP-dependent protein kinase catalytic subunit beta [K04345; EC 2.7.11.11]
  Prkacb (109688706): cAMP-dependent protein kinase catalytic subunit beta-like [K04345; EC 2.7.11.11]
  Gng14 (109681247): guanine nucleotide-binding protein G(I)/G(S)/G(O) subunit gamma-12 [K04347]
  Gng12 (109698314): guanine nucleotide-binding protein G(I)/G(S)/G(O) subunit gamma-12 [K04347]
  Ppp3cc (109681777): LOW QUALITY PROTEIN: serine/threonine-protein phosphatase 2B catalytic subunit gamma isoform [K04348; EC 3.1.3.16]
  Ppp3cb (109682626): serine/threonine-protein phosphatase 2B catalytic subunit beta isoform isoform X1 [K04348; EC 3.1.3.16]
  Ppp3ca (109688186): LOW QUALITY PROTEIN: serine\/threonine-protein phosphatase 2B catalytic subunit alpha isoform-like [K04348; EC 3.1.3.16]
  Mapk3 (109683259): mitogen-activated protein kinase 3 [K04371; EC 2.7.11.24]
  Mapk1 (109684381): mitogen-activated protein kinase 1 isoform X1 [K04371; EC 2.7.11.24]
  Gnb1 (109691437): guanine nucleotide-binding protein G(I)/G(S)/G(T) subunit beta-1 [K04536]
  Gnb2 (109685390): guanine nucleotide-binding protein G(I)/G(S)/G(T) subunit beta-2 [K04537]
  Gnb4 (109689667): guanine nucleotide-binding protein subunit beta-4 [K04538]
  Gnb5 (109685278): guanine nucleotide-binding protein subunit beta-5 [K04539]
  Gng4 (109692616): guanine nucleotide-binding protein G(I)/G(S)/G(O) subunit gamma-4 [K04541]
  Gng5 (109698900): guanine nucleotide-binding protein G(I)/G(S)/G(O) subunit gamma-5 [K04542]
  Gng7 (109691033): guanine nucleotide-binding protein G(I)/G(S)/G(O) subunit gamma-7 [K04543]
  Gng8 (109691095): guanine nucleotide-binding protein G(I)/G(S)/G(O) subunit gamma-8 [K04544]
  Gng10 (109692883): guanine nucleotide-binding protein G(I)/G(S)/G(O) subunit gamma-10 [K04545]
  Gng11 (109686227): guanine nucleotide-binding protein G(I)/G(S)/G(O) subunit gamma-11 [K04546]
  Gng13 (109694446): guanine nucleotide-binding protein G(I)/G(S)/G(O) subunit gamma-13 [K04547]
  Gngt1 (109686226): guanine nucleotide-binding protein G(T) subunit gamma-T1 [K04548]
  Gngt2 (109691395): guanine nucleotide-binding protein G(I)/G(S)/G(O) subunit gamma-T2 [K04549]
  Grm5 (109674757): LOW QUALITY PROTEIN: metabotropic glutamate receptor 5-like [K04604]
  Grm2 (109689413): metabotropic glutamate receptor 2 [K04605]
  Grm3 (109702358): metabotropic glutamate receptor 3 [K04606]
  Grm4 (109686662): metabotropic glutamate receptor 4 isoform X1 [K04607]
  Grm6 (109688444): metabotropic glutamate receptor 6 [K04608]
  109678978: uncharacterized protein LOC109678978 [K04609]
  109678981: metabotropic glutamate receptor 7 [K04609]
  Grm8 (109677930): metabotropic glutamate receptor 8 [K04610]
  Gnai3 (109688838): guanine nucleotide-binding protein G(k) subunit alpha [K04630]
  Gnai2 (109693226): guanine nucleotide-binding protein G(i) subunit alpha-2 [K04630]
  Gnai1 (109702253): guanine nucleotide-binding protein G(i) subunit alpha-1 [K04630]
  Gnas (109692784): guanine nucleotide-binding protein G(s) subunit alpha isoforms XLas isoform X1 [K04632]
  109692786: guanine nucleotide-binding protein G(s) subunit alpha [K04632]
  109699980: guanine nucleotide-binding protein G(q) subunit alpha [K04634]
  Gnaq (109699997): guanine nucleotide-binding protein G(q) subunit alpha [K04634]
  109700025: guanine nucleotide-binding protein G(q) subunit alpha [K04634]
  Cacna1d (109674812): voltage-dependent L-type calcium channel subunit alpha-1D isoform X1 [K04851]
  Itpr1 (109699340): inositol 1,4,5-trisphosphate receptor type 1 isoform X1 [K04958]
  109674831: inositol 1,4,5-trisphosphate receptor type 2 [K04959]
  Itpr2 (109687056): LOW QUALITY PROTEIN: inositol 1,4,5-trisphosphate receptor type 2-like [K04959]
  Itpr3 (109686691): LOW QUALITY PROTEIN: inositol 1,4,5-trisphosphate receptor type 3 [K04960]
  Trpc1 (109684910): short transient receptor potential channel 1 isoform X1 [K04964]
  Kcnj3 (109678587): G protein-activated inward rectifier potassium channel 1 isoform X1 [K04997]
  Gria1 (109677813): glutamate receptor 1 [K05197]
  Gria2 (109677927): glutamate receptor 2 isoform X1 [K05198]
  Gria4 (109676919): glutamate receptor 4 [K05200]
  Grik1 (109699510): glutamate receptor ionotropic, kainate 1 isoform X1 [K05201]
  Grik2 (109679038): glutamate receptor ionotropic, kainate 2 [K05202]
  Grik3 (109676198): glutamate receptor ionotropic, kainate 3 [K05203]
  Grik4 (109676725): glutamate receptor ionotropic, kainate 4 [K05204]
  109701063: glutamate receptor ionotropic, kainate 4-like [K05204]
  Grik5 (109688510): glutamate receptor ionotropic, kainate 5 [K05205]
  Grin1 (109687368): glutamate receptor ionotropic, NMDA 1 [K05208]
  Grin2b (109679370): glutamate receptor ionotropic, NMDA 2B [K05210]
  Grin2c (109683576): glutamate receptor ionotropic, NMDA 2C [K05211]
  Grin3a (109696246): glutamate receptor ionotropic, NMDA 3A [K05213]
  Grin3b (109693664): glutamate receptor ionotropic, NMDA 3B isoform X1 [K05214]
  Slc1a3 (109702786): excitatory amino acid transporter 1 [K05614]
  Slc1a6 (109678565): excitatory amino acid transporter 4 [K05617]
  Slc1a7 (109677272): excitatory amino acid transporter 5 [K05618]
  Plcb3 (109683285): 1-phosphatidylinositol 4,5-bisphosphate phosphodiesterase beta-3 [K05858; EC 3.1.4.11]
  Plcb1 (109684223): 1-phosphatidylinositol 4,5-bisphosphate phosphodiesterase beta-1 [K05858; EC 3.1.4.11]
  Plcb2 (109701244): 1-phosphatidylinositol 4,5-bisphosphate phosphodiesterase beta-2 [K05858; EC 3.1.4.11]
  Ppp3r1 (109693705): calcineurin subunit B type 1 [K06268]
  Ppp3r2 (109696247): calcineurin subunit B type 2 [K06268]
  Gnb3 (109682772): guanine nucleotide-binding protein G(I)/G(S)/G(T) subunit beta-3 isoform X1 [K07825]
  Gng2 (109696455): guanine nucleotide-binding protein G(I)/G(S)/G(O) subunit gamma-2 [K07826]
  Adcy1 (109694874): LOW QUALITY PROTEIN: adenylate cyclase type 1 [K08041; EC 4.6.1.1]
  Adcy2 (109695818): adenylate cyclase type 2 isoform X1 [K08042; EC 4.6.1.1]
  Adcy3 (109685686): LOW QUALITY PROTEIN: adenylate cyclase type 3 [K08043; EC 4.6.1.1]
  Adcy4 (109685852): adenylate cyclase type 4 isoform X1 [K08044; EC 4.6.1.1]
  Adcy5 (109701078): adenylate cyclase type 5 [K08045; EC 4.6.1.1]
  Adcy6 (109686365): LOW QUALITY PROTEIN: adenylate cyclase type 6 [K08046; EC 4.6.1.1]
  Adcy7 (109698373): LOW QUALITY PROTEIN: adenylate cyclase type 7 [K08047; EC 4.6.1.1]
  Adcy8 (109678665): LOW QUALITY PROTEIN: adenylate cyclase type 8 [K08048; EC 4.6.1.1]
  109681681: adenylate cyclase type 9-like [K08049; EC 4.6.1.1]
  109681696: adenylate cyclase type 9 [K08049; EC 4.6.1.1]
  Dlg4 (109674497): disks large homolog 4 isoform X1 [K11828]
  Slc17a8 (109680100): vesicular glutamate transporter 3 isoform X1 [K12302]
  Slc17a7 (109683847): vesicular glutamate transporter 1 isoform X1 [K12302]
  Slc17a6 (109699785): vesicular glutamate transporter 2 [K12302]
  Slc38a3 (109693225): sodium-coupled neutral amino acid transporter 3 isoform X1 [K13576]
  Slc38a2 (109697089): sodium-coupled neutral amino acid transporter 2 isoform X1 [K14207]
  Slc38a1 (109697093): sodium-coupled neutral amino acid transporter 1 isoform X1 [K14990]
  Shank1 (109683863): SH3 and multiple ankyrin repeat domains protein [K15009]
  Shank3 (109693071): SH3 and multiple ankyrin repeat domains protein [K15009]
  Shank2 (109703275): SH3 and multiple ankyrin repeat domains protein [K15009]
  Homer1 (109675212): homer [K15010]
  Homer3 (109683344): homer [K15010]
  Homer3 (109684930): homer [K15010]
  Homer2 (109693965): homer [K15010]
  Pla2g4d (109678488): LOW QUALITY PROTEIN: cytosolic phospholipase A2 delta [K16342; EC 3.1.1.4]
  Pla2g4f (109682660): LOW QUALITY PROTEIN: cytosolic phospholipase A2 zeta [K16342; EC 3.1.1.4]
  Pla2g4a (109685136): cytosolic phospholipase A2 [K16342; EC 3.1.1.4]
  Pla2g4e (109693126): cytosolic phospholipase A2 epsilon [K16342; EC 3.1.1.4]
  109697572: cytosolic phospholipase A2 gamma-like isoform X1 [K16342; EC 3.1.1.4]
  109697577: cytosolic phospholipase A2 gamma-like [K16342; EC 3.1.1.4]
  109697580: cytosolic phospholipase A2 gamma-like [K16342; EC 3.1.1.4]
  109697581: cytosolic phospholipase A2 gamma-like [K16342; EC 3.1.1.4]
  Prkcb (109683738): protein kinase C beta type [K19662; EC 2.7.11.13]
  Prkcg (109693140): protein kinase C gamma type isoform X1 [K19663; EC 2.7.11.13]
  Lzts3 (109686532): leucine zipper putative tumor suppressor 3 [K26472]
  Ncdn (109683660): neurochondrin [K27819]

The pathway described above: Glutamatergic synapse - Castor canadensis (American beaver)
KEGG pathway ccan04724
Class: Organismal Systems > Nervous system
